Cell wall organisation > pectin > homogalacturonan > biosynthesis > methyltransferase (CGR)
Trifolium pratense, MapMan bin assignment (PLAZA 5.0)

Identifier: 21.3.1.1.3
Parent bin: Cell wall organisation > pectin > homogalacturonan > biosynthesis

Genes assigned to this bin (3):
- TPR.G32626
- TPR.G13170
- TPR.G3741
